A KEGG organism pathway
Organism: Saprospira grandis (Prokaryotes > Bacteria > Bacteroidota > Saprospira)
Genes are placed on KEGG's reference pathway by orthology. The organism may not use every step.

Reaction sequence 1
1) L-Methionine => S-Adenosyl-L-methionine. Orthophosphate + Diphosphate + S-Adenosyl-L-methionine <=> ATP + L-Methionine + H2O (R00177, EC 2.5.1.6). Catalysed by S-adenosylmethionine synthetase: metK (SGRA_1147).
2) S-Adenosyl-L-methionine => S-Adenosyl-L-homocysteine. S-Adenosyl-L-methionine + DNA cytosine <=> S-Adenosyl-L-homocysteine + 5-Methylcytosine in DNA (R04858, EC 2.1.1.37). Catalysed by DNA (cytosine-5)-methyltransferase 1: dcm (SGRA_2428).
3) S-Adenosyl-L-homocysteine => L-Homocysteine. S-Adenosyl-L-homocysteine + H2O <=> Adenosine + L-Homocysteine (R00192, EC 3.13.2.1). Catalysed by adenosylhomocysteinase: ahcY (SGRA_0745).
4) L-Serine + L-Homocysteine => L-Cystathionine. L-Serine + L-Homocysteine <=> L-Cystathionine + H2O (R01290, EC 4.2.1.22). Catalysed by cystathionine beta-synthase: SGRA_2550.

Further reactions
- S-Adenosylmethioninamine => 5'-Methylthioadenosine. S-Adenosylmethioninamine + Putrescine <=> 5'-Methylthioadenosine + Spermidine (R01920, EC 2.5.1.16). Catalysed by spermidine synthase: speE (SGRA_0328), speE (SGRA_3857).
- S-Methyl-5-thio-D-ribose 1-phosphate <=> S-Methyl-5-thio-D-ribulose 1-phosphate (R04420, EC 5.3.1.23). Catalysed by methylthioribose-1-phosphate isomerase: mtnA (SGRA_2506).
- S-Methyl-5-thio-D-ribulose 1-phosphate => 2,3-Diketo-5-methylthiopentyl-1-phosphate. S-Methyl-5-thio-D-ribulose 1-phosphate <=> 2,3-Diketo-5-methylthiopentyl-1-phosphate + H2O (R07392, EC 4.2.1.109). Catalysed by methylthioribulose-1-phosphate dehydratase: mtnB (SGRA_2024).
- 2,3-Diketo-5-methylthiopentyl-1-phosphate => 1,2-Dihydroxy-5-(methylthio)pent-1-en-3-one. 2,3-Diketo-5-methylthiopentyl-1-phosphate + H2O <=> 1,2-Dihydroxy-5-(methylthio)pent-1-en-3-one + Orthophosphate (R07395, EC 3.1.3.77). Catalysed by enolase-phosphatase E1: mtnC (SGRA_2507).
- 1,2-Dihydroxy-5-(methylthio)pent-1-en-3-one => 4-Methylthio-2-oxobutanoic acid. 1,2-Dihydroxy-5-(methylthio)pent-1-en-3-one + Oxygen <=> 4-Methylthio-2-oxobutanoic acid + Formate (R07364, EC 1.13.11.54). Catalysed by 1,2-dihydroxy-3-keto-5-methylthiopentene dioxygenase: mtnD (SGRA_3041).
- L-Aspartate => 4-Phospho-L-aspartate. ATP + L-Aspartate <=> ADP + 4-Phospho-L-aspartate (R00480, EC 2.7.2.4). Catalysed by aspartate kinase: lysC (SGRA_3399).
- 4-Phospho-L-aspartate => L-Aspartate 4-semialdehyde. L-Aspartate 4-semialdehyde + Orthophosphate + NADP+ <=> 4-Phospho-L-aspartate + NADPH + H+ (R02291, EC 1.2.1.11). Catalysed by aspartate-semialdehyde dehydrogenase: asd (SGRA_2574).
- L-Homoserine => O-Phospho-L-homoserine. ATP + L-Homoserine <=> ADP + O-Phospho-L-homoserine (R01771, EC 2.7.1.39). Catalysed by homoserine kinase: thrB (SGRA_2028).
- L-Homocysteine => L-Methionine. 5-Methyltetrahydrofolate + L-Homocysteine <=> Tetrahydrofolate + L-Methionine (R00946, EC 2.1.1.13). Catalysed by 5-methyltetrahydrofolate--homocysteine methyltransferase: metH (SGRA_2631).
- 1,2-Dihydroxy-5-(methylthio)pent-1-en-3-one => 3-(Methylthio)propanoate. 1,2-Dihydroxy-5-(methylthio)pent-1-en-3-one + Oxygen <=> 3-(Methylthio)propanoate + Formate + CO (R07363, EC 1.13.11.53). Catalysed by 1,2-dihydroxy-3-keto-5-methylthiopentene dioxygenase: mtnD.
- 2-Oxobutanoate <=> (S)-2-Aminobutanoate. (S)-2-Aminobutanoate + 2-Oxoglutarate <=> 2-Oxobutanoate + L-Glutamate (R10991, EC 2.6.1.42). Catalysed by branched-chain amino acid aminotransferase: ilvE (SGRA_2331).
- 3-Sulfino-L-alanine => 3-Sulfinylpyruvate. 3-Sulfino-L-alanine + 2-Oxoglutarate <=> 3-Sulfinylpyruvate + L-Glutamate (R02619, EC 2.6.1.1). Catalysed by aspartate aminotransferase: SGRA_0550, aspB (SGRA_3771).
- L-Cysteine <=> Mercaptopyruvate. L-Cysteine + 2-Oxoglutarate <=> Mercaptopyruvate + Glutamate (R00896, EC 2.6.1.1). Catalysed by aspartate aminotransferase: SGRA_0550, aspB.
- L-Cysteate <=> 3-Sulfopyruvate. L-Cysteate + 2-Oxoglutarate <=> 3-Sulfopyruvate + L-Glutamate (R02433, EC 2.6.1.1). Catalysed by aspartate aminotransferase: SGRA_0550, aspB.
- L-Serine => Dehydroalanine. L-Serine <=> Dehydroalanine + H2O (R00590, EC 4.3.1.17). Catalysed by L-serine dehydratase: sdaA (SGRA_1706); L-serine/L-threonine ammonia-lyase: sdaA (SGRA_1405).
- O-Phospho-L-serine <=> 3-Phosphonooxypyruvate. O-Phospho-L-serine + 2-Oxoglutarate <=> 3-Phosphonooxypyruvate + L-Glutamate (R04173, EC 2.6.1.52). Catalysed by phosphoserine aminotransferase: serC (SGRA_2476).
- 3-Phosphonooxypyruvate <=> 3-Phospho-D-glycerate. 3-Phospho-D-glycerate + NAD+ <=> 3-Phosphonooxypyruvate + NADH + H+ (R01513, EC 1.1.1.95). Catalysed by D-3-phosphoglycerate dehydrogenase / 2-oxoglutarate reductase: serA (SGRA_0601), serA (SGRA_1928).
- O-Acetyl-L-serine => S-Sulfo-L-cysteine. O-Acetyl-L-serine + Thiosulfate <=> S-Sulfo-L-cysteine + Acetate (R03132, EC 2.5.1.144). Catalysed by S-sulfo-L-cysteine synthase (O-acetyl-L-serine-dependent): SGRA_2022.
- L-Methionine S-oxide => L-Methionine. L-Methionine + Thioredoxin disulfide + H2O <=> L-Methionine S-oxide + Thioredoxin (R02025, EC 1.8.4.14). Catalysed by L-methionine (R)-S-oxide reductase: SGRA_2594.
- (2R)-3-Sulfolactate <=> 3-Sulfopyruvate. (2R)-3-Sulfolactate + NAD+ <=> 3-Sulfopyruvate + NADH + H+ (R07136, EC 1.1.1.37). Catalysed by malate dehydrogenase: mdh (SGRA_0963).

This pathway is Cysteine and methionine metabolism - Saprospira grandis.
KEGG pathway sgn00270
Class: Metabolism > Amino acid metabolism

Modules complete in this genome
- Methionine degradation (M00035)
